2518162.3 (emmamglass/ProbioticsAndWomensHealth), a genome-scale metabolic model of Peptacetobacter hominis: subsystems with one or two reactions
The model file names no subsystems; reactions are grouped by the subsystem or pathway that their identifiers have in BiGG, VMH, KEGG or MetaCyc, so a group may be only a fragment of its pathway.
Gene identifiers with a prefix, such as bmv:BMASAVP1_A0778, appear to be sequence matches in KEGG and can belong to other species.

Streptomycin biosynthesis
1. Hexokinase (rxn34232_c), EC 2.7.1.1, 2.7.1.2
   D-Glucose + ATP ⇌ D-glucose-6-phosphate + ADP + H+  (cytosol)
   Genes: bmv:BMASAVP1_A0778 or myl:C3E77_01360 or ptx:ABW99_20025 or azr:CJ010_12065 or rgu:A4W93_04245
2. Dtdp-4-Dehydrorhamnose Reductase (rxn32259_c), EC 1.1.1.133
   dTDP-4-oxo-L-rhamnose + NADPH + H+ ⇌ dTDP-rhamnose + NADP  (cytosol)
   Genes: phx:KGNDJEFE_01445

Phosphonate and phosphinate metabolism
1. (2-Aminoethyl)phosphonate:pyruvate aminotransferase (rxn02900_c), EC 2.6.1.37
   Ciliatine + Pyruvate ⇌ Phosphonoacetaldehyde + L-Alanine  (cytosol)
   Genes: phx:KGNDJEFE_02124
2. 2-Phosphonoacetaldehyde phosphonohydrolase (rxn00537_c), EC 3.11.1.1
   Phosphonoacetaldehyde + H2O → Phosphate + H+ + Acetaldehyde  (cytosol)
   Genes: phx:KGNDJEFE_02123

Biosynthesis of unsaturated fatty acids
1. rxn07573 (rxn07573_c), EC 1.1.1.-
   3-Oxostearoyl-CoA + NADPH + H+ ⇌ 3-Hydroxystearoyl-CoA + NADP  (cytosol)
   Genes: phx:KGNDJEFE_00877 or acac:EYQ97_10910 or rub:GBA63_09990 or cdf:CD630_11820

N-Glycan biosynthesis
1. GDPmannose:dolichyl-phosphate O-beta-D-mannosyltransferase (rxn05918_c), EC 2.4.1.83
   GDP-mannose + Dolichyl phosphate + H+ ⇌ Dolichyl phosphate D-mannose + GDP  (cytosol)
   Genes: hals:D7D81_14135 or tpaf:A3L08_03440

Inositol phosphate metabolism
1. scyllo-inositol:NADP+ oxidoreductase (rxn16801_c), EC 1.1.1.-, 1.1.1.371
   scyllo-Inositol + NADP ⇌ 2-Inosose + NADPH + H+  (cytosol)
   Genes: phx:KGNDJEFE_02322 or cly:Celly_2701

Butirosin and neomycin biosynthesis
1. FMN reductase (rxn13939_c), EC 1.5.1.-, 1.5.1.29, 1.5.1.38
   NADPH + FMN + H+ ⇌ NADP + FMNH2  (cytosol)
   Genes: bthv:CQJ30_04245 or blr:BRLA_c020580 or pst:PSPTO_3451

cyanate degradation
1. Carbonic acid hydro-lyase (rxn37640_c), EC 4.2.1.1
   H+ + H2CO3 ⇌ H2O + CO2  (cytosol)
   Genes: acom:CEW83_16885 or phx:KGNDJEFE_01665 or mli:MULP_00941 or alg:AQULUS_11450

molybdenum cofactor biosynthesis
1. ATP:molybdopterin adenylyltransferase (rxn16574_c), EC 2.7.7.75
   Molybdopterin + ATP ⇌ 5'-O-{[({[(5aR,8R,9aR)-2-amino-4-oxo-6-sulfanyl-7-sulfido-3,5,5a,8,9a,10-hexahydro-4H-pyrano[3,2-g]pteridin-8-yl]methoxy}phosphinato)oxy]phosphinato}adenosine + PPi  (cytosol)
   Genes: roc:HF520_07335 or psub:Pelsub_P1356
2. Adenylyl-Molybdopterin:Molybdate Molybdate Transferase (Amp-Forming) (rxn16583_c), EC 2.10.1.1
   Molybdate + 5'-O-{[({[(5aR,8R,9aR)-2-amino-4-oxo-6-sulfanyl-7-sulfido-3,5,5a,8,9a,10-hexahydro-4H-pyrano[3,2-g]pteridin-8-yl]methoxy}phosphinato)oxy]phosphinato}adenosine + H+ ⇌ Mo-molybdopterin + H2O + AMP  (cytosol)
   Genes: vct:JV59_30820 or aai:AARI_04680 or lxl:KDY119_02433 or dsa:Desal_3184 or iva:Isova_2221 or cdf:CD630_10810

superpathway of seleno-compound metabolism
1. O3-Acetyl-L-serine acetate-lyase (adding hydrogen sulfide) (rxn35480_c), EC 2.5.1.47
   O-Acetyl-L-serine + Selenide ⇌ Selenocysteine + Acetate  (cytosol)
   Genes: phx:KGNDJEFE_02179 or pfla:Pflav_073950

Aminoacyl-tRNA biosynthesis
1. Glu-Trna(Gln):L-Glutamine Amido-Ligase(Adp-Forming) (rxn10534_c), EC 6.3.5.7
   Glu-tRNA(Gln) + H2O + ATP + L-Glutamine ⇌ Gln-tRNA(Gln) + ADP + Phosphate + L-Glutamate + H+  (cytosol)
   Genes: ton:TON_0402

Metabolism of xenobiotics by cytochrome P450
1. 1,2-Dihydronaphthalene-1,2-diol dehydrogenase (rxn32876_c), EC 1.3.1.20
   1,2-Dihydronaphthalene-1,2-diol + NADP → 1,2-Naphthalenediol + NADPH + H+  (cytosol)
   Genes: pkb:B4V02_20495
2. Trichloroethanol:NAD+ oxidoreductase (rxn32682_c), EC 1.1.1.1
   Chloral hydrate + NADH + H+ ⇌ Trichloroethanol + H2O + NAD  (cytosol)
   Genes: toc:Toce_0214

Sphingolipid metabolism
1. Sphingoid Base-Phosphate Phosphatase (Sphinganine 1-Phosphatase), Endoplasmic Reticulum (rxn30432_c), EC 3.1.3.-, 3.1.3.4
   Sphinganine 1-phosphate + H2O → Sphinganine + Phosphate  (cytosol)
   Genes: bcf:bcf_11300
2. Sulfatide sulfohydrolase (rxn06798_c), EC 3.1.6.1, 3.1.6.8
   Sulfatide + H2O ⇌ Cerebroside + Sulfate + H+  (cytosol)
   Genes: vir:X953_15095

Lipopolysaccharide biosynthesis
1. Endotoxin Synthesis (myristoyl transferase) (rxn06848_c), EC 2.3.1.-
   kdo2-lipid a + ACP ⇌ Lauroyl-KDO2-lipid IV(A) + Myristoyl-ACP  (cytosol)
   Genes: btrh:F543_17070
2. CTP:3-deoxy-D-manno-octulosonate cytidylyltransferase (rxn02405_c), EC 2.7.7.38
   KDO + CTP → CMP-KDO + PPi + H+  (cytosol)
   Genes: lyj:FKV23_08795

Biosynthesis of ansamycins
1. 1-deoxy-1-imino-D-erythrose 4-phosphate synthase (rxn38499_c), EC 2.2.1.1
   Aminofructose 6-phosphate + ribose-5-phosphate ⇌ Iminoerythrose 4-phosphate + Sedoheptulose7-phosphate  (cytosol)
   Genes: phx:KGNDJEFE_00085 or phx:KGNDJEFE_00086 or apv:Apar_0129

Carbon fixation in photosynthetic organisms
1. Transketolase, Putative (rxn31366_c), EC 2.2.1.1
   D-fructose-6-phosphate + Glyceraldehyde3-phosphate ⇌ D-Xylulose5-phosphate + D-Erythrose4-phosphate  (cytosol)
   Genes: phx:KGNDJEFE_00085 or phx:KGNDJEFE_00086 or apv:Apar_0129
2. Sedoheptulose 1,7-Bisphosphate D-Glyceraldehyde-3-Phosphate-Lyase (rxn31868_c), EC 4.1.2.-, 4.1.2.13
   Glycerone-phosphate + D-Erythrose4-phosphate ⇌ Sedoheptulose 1,7-bisphosphate  (cytosol)
   Genes: phx:KGNDJEFE_02178

Naphthalene degradation
1. Alcohol:Nad+ Oxidoreductase (rxn31891_c), EC 1.1.1.1
   (2-Naphthyl)methanol + NAD ⇌ 2-Naphthaldehyde + NADH + H+  (cytosol)
   Genes: ock:EXM22_12425 or phx:KGNDJEFE_00467 or toc:Toce_0214
2. 1-Hydroxymethylnaphthalene:Nad+ Oxidoreductase (rxn04726_c), EC 1.1.1.1
   1-Naphthalenemethanol + NAD ⇌ 1-Naphthaldehyde + NADH + H+  (cytosol)
   Genes: ock:EXM22_12425 or phx:KGNDJEFE_00467 or toc:Toce_0214

Biosynthesis of vancomycin group antibiotics
1. rxn04482 (rxn04482_c)
   (S)-4-Hydroxymandelate + FMN ⇌ 4-Hydroxybenzoylformate + FMNH2  (cytosol)
   Genes: phx:KGNDJEFE_01524

Tropane, piperidine and pyridine alkaloid biosynthesis
1. (S)-2-Amino-6-Oxohexanoate Hydro-Lyase (Spontaneous) (rxn01664_c), EC 1.4.1.18
   delta1-Piperideine-6-L-carboxylate + H2O + H+ ⇌ 2-Aminoadipate 6-semialdehyde  (cytosol)
   Genes: anx:ACH33_08980
2. L-Lysine:NAD+ 6-oxidoreductase (deaminating) (rxn00309_c), EC 1.4.1.18
   H2O + NAD + L-Lysine ⇌ Allysine + NADH + NH3 + H+  (cytosol)
   Genes: anx:ACH33_08980

citrate lyase activation
1. Atp:3'-Dephospho-Coa 5-Triphosphoribosyltransferase (rxn09320_c), EC 2.4.2.52, 2.7.8.25
   ATP + Dephospho-CoA ⇌ 2'-(5''-triphosphoribosyl)-3'-dephospho-CoA + Adenine  (cytosol)
   Genes: auh:AWM75_07060

Styrene degradation
1. Acrylamidase (rxn38278_c), EC 3.5.1.4
   Acrylamide + H2O → Acrylate + NH3  (cytosol)
   Genes: vei:Veis_0353 or lagg:B0E33_10030

Fluorobenzoate degradation
1. 5-fluoromuconolactone lactonohydrolase (rxn07908_c), EC 3.1.1.45
   5-Fluoromuconolactone + H2O ⇌ F- + 2 H+ + Maleylacetate  (cytosol)
   Genes: lgl:AO203_08880
2. 4-fluoromuconolactone lactonohydrolase (rxn07909_c), EC 3.1.1.45
   4-Fluoromuconolactone + H2O ⇌ 2 H+ + F- + Maleylacetate  (cytosol)
   Genes: lgl:AO203_08880

glycerol degradation V
1. Phosphoenolpyruvate:glycerone phosphotransferase (rxn00745_c), EC 2.7.1.121
   Glycerone + Phosphoenolpyruvate → Pyruvate + Glycerone-phosphate  (cytosol)
   Genes: cbut:ATN24_18650 or mant:BHD05_11420 or mmed:Mame_02107

Ether lipid metabolism
1. R07385 (rxn33140_c), EC 3.1.4.4
   Plasmenylethanolamine + H2O ⇌ 2-Acyl-1-(1-alkenyl)-sn-glycero-3-phosphate + H+ + Aminoethanol  (cytosol)
   Genes: aal:EP13_15830

Steroid hormone biosynthesis
1. Estrone 3-sulfate sulfohydrolase (rxn02798_c), EC 3.1.6.1, 3.1.6.2
   Estrone 3-sulfate + H2O → Estrone + Sulfate + H+  (cytosol)
   Genes: vir:X953_15095

Carotenoid biosynthesis
1. Lycopene Beta-Cyclase (rxn26505_c), EC 5.5.1.19
   Lycopene → gamma-Carotene  (cytosol)
   Genes: ava:Ava_4521

Caprolactam degradation
1. epsilon-Caprolactone lactonohydrolase (rxn02663_c), EC 3.1.1.-, 3.1.1.17
   2-Oxepanone + H2O → 6-Hydroxyhexanoate + H+  (cytosol)
   Genes: lmoi:VV02_08280 or lmoi:VV02_16325

enterobacterial common antigen biosynthesis
1. Udp-N-Acetyl-D-Glucosamine:Undecaprenyl-Phosphate N-Acetyl-D-Glucosamine Phosphotransferase (rxn08040_c), EC 2.7.8.33
   UDP-N-acetylglucosamine + Undecaprenylphosphate ⇌ Undecaprenyl diphospho N-acetyl-glucosamine + UMP  (cytosol)
   Genes: phx:KGNDJEFE_00937

Retinol metabolism
1. Retinol Dehydrogenase (rxn32074_c), EC 1.1.1.1, 1.1.1.105
   Retinol + NAD ⇌ Retinal + NADH + H+  (cytosol)
   Genes: toc:Toce_0214

Steroid degradation
1. Androsta-1,4-Diene-3,17-Dione,Nadh:Oxygen Oxidoreductase (9Alpha-Hydroxylating) (rxn16701_c), EC 1.14.13.142
   1,4-Androstadiene-3,17-dione + NADH + O2 + H+ → 9alpha-Hydroxyandrosta-1,4-diene-3,17-dione + H2O + NAD  (cytosol)
   Genes: gmr:GmarT_59890

pyruvate fermentation to acetate and lactate I
1. Pyruvate Dehydrogenase (rxn30418_c), EC 1.2.1.-, 1.2.1.M10, 1.2.4.1
   NAD + CoA + Pyruvate ⇌ NADH + CO2 + Acetyl-CoA  (cytosol)
   Genes: dor:Desor_4331

superpathway of fatty acid biosynthesis initiation (E. coli)
1. Malonyl-[Acyl-Carrier-Protein] Carboxy-Lyase (rxn08861_c), EC 2.3.1.-, 2.3.1.41, 4.1.1.-
   Malonyl-acyl-carrierprotein- ⇌ CO2 + Acetyl-ACP  (cytosol)

iron reduction and absorption
1. RXN-9458.ce (rxn25583_c)
   2 Fe2+ [extracellular] ⇌ 2 Fe2+ [cytosol]

poly(ribitol phosphate) wall teichoic acid biosynthesis I (B. subtilis)
1. Udp-N-Acetyl-D-Mannosamine:N-Acetyl-Beta-D-Glucosaminyldiphosphoundecaprenol Beta-1,4-N-Acetylmannosaminyltransferase (rxn03852_c), EC 2.4.1.187
   Undecaprenyl diphospho N-acetyl-glucosamine + UDP-N-acetyl-D-mannosamine ⇌ N-Acetyl-beta-D-mannosaminyl-1,4-N-acetyl-D- glucosaminyldiphosphoundecaprenol + UDP  (cytosol)

assimilatory sulfate reduction II
1. SULFITE-REDUCTASE-FERREDOXIN-RXN (rxn27266_c), EC 1.8.7.1
   3 H2O + H2S + 6 Oxidized-ferredoxins ⇌ 6 H+ + Sulfite + 6 Reduced-ferredoxins  (cytosol)

orthanilate degradation
1. RXN-13120 (rxn23401_c)
   (2Z,4E)-2-hydroxyhexa-2,4-dienedioate ⇌ (3E)-2-oxohex-3-enedioate  (cytosol)

2-amino-3-carboxymuconate semialdehyde degradation to glutaryl-CoA
1. rxn44063_c
   NAD + 2-Oxoadipate ⇌ NADH + H+ + (3E)-2-oxohex-3-enedioate  (cytosol)

pyoverdine I biosynthesis
1. RXN-11126 (rxn21417_c)
   2 N5-formyl-N5-hydroxy-L-ornithine + L-Glutamate + L-Lysine + L-Arginine + 2 L-Serine + L-Tyrosine + 2 L-Threonine + L-2,4-Diaminobutyrate ⇌ ferribactin + 12 H2O  (cytosol)
2. rxn42091_c
   11 ATP + L-Glutamate + L-Lysine + L-Arginine + 2 L-Serine + L-Tyrosine + 2 L-Threonine + L-2,4-Diaminobutyrate + 2 N5-formyl-N5-hydroxy-L-ornithine ⇌ H2O + 11 PPi + 11 AMP + 22 H+ + ferribactin  (cytosol)

indole-3-acetate degradation
1. Anthranilate Hydroxylase (rxn17066_c), EC 1.14.12.1
   NADH-P-OR-NOP + O2 + 3 H+ + Anthranilate ⇌ NAD(P)+ + CO2 + NH3 + Catechol  (cytosol)

4-aminophenol degradation
1. benzene-1,4-diol synthase (rxn42899_c), EC 3.5.4.-
   p-Aminophenol + H2O + H+ ⇌ Quinol + NH3  (cytosol)

Bisphenol degradation
1. 4-Hydroxyphenylacetate Hydrolase (rxn23405_c), EC 3.1.1.-, 3.1.1.2
   H2O + 4-Hydroxyphenylacetate ⇌ Acetate + Quinol  (cytosol)

9-decynoate biosynthesis
1. acyl-[acyl-carrier-protein] synthetase  (n-C10:0) (rxn08021_c), EC 6.2.1.20
   Decanoate + ATP + ACP ⇌ PPi + AMP + H+ + Decanoyl-ACP  (cytosol)

L-lysine degradation XI (mammalian)
1. L-Alpha-Aminoadipate Delta-Semialdehyde:Nad+ Oxidoreductase (rxn17202_c), EC 1.2.1.31
   H2O + Allysine + NAD(P)+ ⇌ 2 H+ + L-2-Aminoadipate + NADH-P-OR-NOP  (cytosol)

nitrate reduction I (denitrification)
1. Trans-Rxn0-239.Cp (rxn09004_c)
   Nitrate [extracellular] + Nitrite [extracellular] ⇌ Nitrite [cytosol] + Nitrate [cytosol]

rubber biosynthesis
1. Farnesyl Diphosphate:Isopentenyl Diphosphate Farnesyl Cistransferase (rxn03843_c), EC 2.5.1.-
   Isopentenyldiphosphate + Farnesyldiphosphate → trans,trans,cis-Geranylgeranyl diphosphate + PPi + H+  (cytosol)

toluene degradation IV (aerobic) (via catechol)
1. rxn40789_c, EC 1.2.1.85
   H2O + NAD + 2-Hydroxymuconic semialdehyde ⇌ NADH + 2 H+ + (2Z,4E)-2-hydroxyhexa-2,4-dienedioate  (cytosol)

L-lysine biosynthesis I
1. L-Aspartate-4-Semialdehyde Hydro-Lyase (Adding Pyruvate And Cyclizing) (rxn01644_c), EC 4.2.1.52
   Pyruvate + L-Aspartate4-semialdehyde → Dihydrodipicolinate + 2 H2O + H+  (cytosol)

L-methionine biosynthesis IV (archaea)
1. rxn41427_c, EC 2.8.1.m
   3 H+ + H2S + L-Aspartate4-semialdehyde + 2 Reduced-ferredoxins ⇌ H2O + Homocysteine + 2 Oxidized-ferredoxins  (cytosol)

oleoresin monoterpene volatiles biosynthesis
1. (-)-Beta-Phellandrene Synthase (rxn24055_c), EC 4.2.3.52
   Geranyldiphosphate → PPi + H+ + (-)-beta-Phellandrene  (cytosol)

capsaicin biosynthesis
1. RXN-8926 (rxn25238_c)
   Isobutyryl-CoA + 3 H2O + H+ + 2 Malonyl-acyl-carrierprotein- ⇌ (E)-8-methyl-6-nonenoate + 4 O2 + CoA + 2 ACP  (cytosol)
2. rxn41088_c
   9 NADPH + 8 H+ + Isobutyryl-CoA + 2 Malonyl-acyl-carrierprotein- ⇌ 5 H2O + 9 NADP + CoA + 2 ACP + (E)-8-methyl-6-nonenoate  (cytosol)

glycolate degradation II
1. RXN-1744 (rxn23730_c)
   H+ + 6 Glycolate → 4 H2O + 2 CO2 + Acetate + 2 Succinate  (cytosol)

nitrogen fixation I (ferredoxin)
1. NITROGENASE-RXN (rxn20289_c), EC 1.18.6.1
   16 H2O + 16 ATP + N2 + 8 Reduced-ferredoxins ⇌ 16 ADP + 16 Phosphate + 2 NH3 + 6 H+ + H2 + 8 Oxidized-ferredoxins  (cytosol)

nitrite-dependent anaerobic methane oxidation
1. R09996 (rxn16842_c)
   2 NO ⇌ O2 + N2  (cytosol)

1,3-propanediol biosynthesis (engineered)
1. D-glucose transport in via proton symport (rxn05573_c)
   D-Glucose [extracellular] + H+ [extracellular] ⇌ D-Glucose [cytosol] + H+ [cytosol]

nitrogen fixation II (flavodoxin)
1. Reduced Flavodoxin:Dinitrogen Oxidoreductase (Atp-Hydrolysing) (rxn20288_c), EC 1.19.6.1
   H2O + ATP + 7 H+ + N2 + 6 Reduced-flavodoxins ⇌ ADP + Phosphate + 2 NH3 + 6 Oxidized-flavodoxins  (cytosol)